Molybdopterin biosynthesis in Protaetiibacter intestinalis 2DFWR-13

Genome GCF_003627075.1 (Actinomycetota); 1 of 12 orthologous groups present.

- ThiF, Molybdopterin biosynthesis adenylyltransferase (COG0476; EC 2.7.7.80): D7I47_RS02260 (WP_264371278.1, 289 aa)
Not found in this genome: ModA (COG0725), ModB (COG4149), ModC (COG4148), MoaA (COG2896), MoaC (COG0315), MoaE (COG0314), MoaD (COG1977), MobA (COG0746), MobB (COG1763), MoeA (COG0303), MoaB (COG0521)
